A KEGG organism pathway
Organism: Campylobacter iguaniorum (Prokaryotes > Bacteria > Campylobacterota > Campylobacter)
The steps and any description are KEGG's general ones. This genome's genes are matched to them by orthology.

## Reactions
- Cys-Gly => Glycine + L-Cysteine. Cys-Gly + H2O <=> L-Cysteine + Glycine (R00899, EC 3.4.11.1, 3.4.13.-). Catalysed by leucyl aminopeptidase: CIG1485E_1209; dipeptidase D: CIG1485E_1119.
- R-S-Cysteinylglycine => S-Substituted L-cysteine + Glycine. R-S-Cysteinylglycine + H2O <=> S-Substituted L-cysteine + Glycine (R04951, EC 3.4.11.1, 3.4.13.-). Catalysed by leucyl aminopeptidase: CIG1485E_1209; dipeptidase D: CIG1485E_1119.
- NADP+ => NADPH. Isocitrate + NADP+ <=> 2-Oxoglutarate + CO2 + NADPH + H+ (R00267, EC 1.1.1.42). Catalysed by isocitrate dehydrogenase: icd (CIG1485E_0884).

Name of this pathway: Glutathione metabolism - Campylobacter iguaniorum
KEGG pathway caj00480
Class: Metabolism > Metabolism of other amino acids
